A KEGG organism pathway
Organism: Candidatus Riesia pediculischaeffi (Prokaryotes > Bacteria > Enterobacteria > Riesia)
Derived from the reference map by orthology, which does not show that the pathway is active here.
Only part of this genome's gene assignments is listed here.

[Reactions]
  AMP <=> ADP. ATP + AMP <=> 2 ADP (R00127, EC 2.7.4.3). Catalysed by adenylate kinase: AOQ87_01310.
  Xanthosine 5'-phosphate => GMP. ATP + Xanthosine 5'-phosphate + Ammonia <=> AMP + Diphosphate + GMP (R01230, EC 6.3.5.2). Catalysed by GMP synthase (glutamine-hydrolysing): guaA (AOQ87_02160).
  Xanthosine 5'-phosphate => GMP. ATP + Xanthosine 5'-phosphate + L-Glutamine + H2O <=> AMP + Diphosphate + GMP + L-Glutamate (R01231, EC 6.3.5.2). Catalysed by GMP synthase (glutamine-hydrolysing): guaA.
  dAMP <=> dADP. ATP + dAMP <=> ADP + dADP (R01547, EC 2.7.4.3). Catalysed by adenylate kinase: AOQ87_01310.

The pathway described above: Purine metabolism - Candidatus Riesia pediculischaeffi
KEGG pathway rped00230
Class: Metabolism > Nucleotide metabolism
